Streptomycin biosynthesis - Pseudomonas paraeruginosa PA7
KEGG pathway pap00521
Organism: Pseudomonas paraeruginosa PA7 (Prokaryotes > Bacteria > other Gammaproteobacteria > Pseudomonas)
Genes are placed on KEGG's reference pathway by orthology. The organism may not use every step.
Class: Metabolism > Biosynthesis of other secondary metabolites

[dTDP-L-Rha biosynthesis, Glc-1P => dTDP-L-Rha (module M00793, complete in this genome)]
1) D-Glucose 1-phosphate => dTDP-glucose. dTTP + D-Glucose 1-phosphate <=> Diphosphate + dTDP-glucose (R02328, EC 2.7.7.24). Catalysed by glucose-1-phosphate thymidylyltransferase: rfbA (PSPA7_5902).
2) dTDP-glucose => dTDP-4-oxo-6-deoxy-D-glucose. dTDP-glucose <=> dTDP-4-oxo-6-deoxy-D-glucose + H2O (R06513, EC 4.2.1.46). Catalysed by dTDP-glucose 4,6-dehydratase: rfbB (PSPA7_5900).
3) dTDP-4-oxo-6-deoxy-D-glucose <=> dTDP-4-dehydro-beta-L-rhamnose (R06514, EC 5.1.3.13). Catalysed by dTDP-4-dehydrorhamnose 3,5-epimerase: rfbC (PSPA7_5903).
4) dTDP-4-dehydro-beta-L-rhamnose => dTDP-L-rhamnose. dTDP-L-rhamnose + NADP+ <=> dTDP-4-dehydro-beta-L-rhamnose + NADPH + H+ (R02777, EC 1.1.1.133). Catalysed by dTDP-4-dehydrorhamnose reductase: PSPA7_1032, rfbD (PSPA7_5901).

[Further reactions]
* D-Glucose 1-phosphate <=> D-Glucose 6-phosphate (R08639, EC 5.4.2.2). Catalysed by phosphomannomutase / phosphoglucomutase: algC (PSPA7_6098).
* 1D-myo-Inositol 3-phosphate => myo-Inositol. 1D-myo-Inositol 3-phosphate + H2O <=> myo-Inositol + Orthophosphate (R01187, EC 3.1.3.25). Catalysed by myo-inositol-1(or 4)-monophosphatase: PSPA7_1295.
* D-Glucose => D-Glucose 6-phosphate. ATP + D-Glucose <=> ADP + D-Glucose 6-phosphate (R00299, EC 2.7.1.2). Catalysed by glucokinase: glk (PSPA7_1935).

[Modules complete in this genome]
* dTDP-L-Rha biosynthesis, Glc-1P => dTDP-L-Rha (M00793)
